Molybdopterin biosynthesis in Pseudonocardia hierapolitana

Class: Cofactor biosynthesis. Proteins placed by automatic annotation (unreviewed entries).

Member: molybdopterin molybdotransferase (EC 2.10.1.1). Genes: FHX44_111337 (A0A561SKS8), FHX44_112522 (A0A561SP31), FHX44_113895 (A0A561SSY0), FHX44_114988 (A0A561SW21), FHX44_115006 (A0A561SW44)
  adenylyl-molybdopterin + molybdate = Mo-molybdopterin + AMP + H(+) [RHEA:35047]
Member: GTP 3',8-cyclase (EC 4.1.99.22). Genes: moaA (FHX44_113975, A0A561ST62)
  GTP + AH2 + S-adenosyl-L-methionine = (8S)-3',8-cyclo-7,8-dihydroguanosine 5'-triphosphate + 5'-deoxyadenosine + L-methionine + A + H(+) [RHEA:49576]
Member: cyclic pyranopterin monophosphate synthase (EC 4.6.1.17). Genes: moaC (FHX44_113910, A0A561SSZ8)
  (8S)-3',8-cyclo-7,8-dihydroguanosine 5'-triphosphate = cyclic pyranopterin phosphate + diphosphate [RHEA:49580]
Other members. Genes: FHX44_113911 (A0A561ST00)
